One subsystem of Path2Models BMID000000141787, a genome-scale metabolic model of Psychrobacter sp. (strain PRwf-1): 6 reactions and 11 genes.
The model assigns no subsystems; reactions are grouped by the KEGG pathway of their KEGG reaction, so a group may be only a fragment of its pathway. Arrows are two-way because the pipeline did not curate directions.

1. alpha-D-Glucose 6-phosphate ketol-isomerase, EC 5.3.1.9
   beta-D-fructofuranose 6-phosphate(2-) <=> alpha-D-glucose 6-phosphate(2-)  (intracellular)
   Genes: PsycPRwf_0272 or MetaCyc_GHZF_277_MONOMER

2. alpha-D-Glucose 1-phosphate 1,6-phosphomutase, EC 5.4.2.10, 5.4.2.2, 5.4.2.5, 5.4.2.6, 5.4.2.8
   alpha-D-glucose 6-phosphate(2-) <=> alpha-D-glucose 1-phosphate(2-)  (intracellular)
   Genes: PsycPRwf_1827 or MetaCyc_GHZF_1864_MONOMER

3. UTP:alpha-D-glucose-1-phosphate uridylyltransferase, EC 2.7.7.9
   H(+) + diphosphate(3-) + UDP-D-glucose(2-) <=> H(+) + UTP (3-) + alpha-D-glucose 1-phosphate(2-)  (intracellular)
   Genes: PsycPRwf_0271

4. UDP-glucose:NAD+ 6-oxidoreductase, EC 1.1.1.22
   H2O + UDP-D-glucose(2-) + 2 NAD(+) <=> 3 H(+) + 2 NADH(2-) + UDP-alpha-D-glucuronate(3-)  (intracellular)
   Genes: PsycPRwf_0273 or PsycPRwf_0275 or MetaCyc_GHZF_254_MONOMER or MetaCyc_GHZF_278_MONOMER or MetaCyc_GHZF_280_MONOMER

5. UDP-glucuronate 4-epimerase, EC 5.1.3.6
   UDP-alpha-D-galacturonate <=> UDP-alpha-D-glucuronate(3-)  (intracellular)
   Genes: PsycPRwf_0982

6. beta-D-Glucose 1-phosphate 1,6-phosphomutase, EC 5.4.2.6
   beta-D-glucose 1-phosphate(2-) <=> beta-D-glucose 6-phosphate(2-)  (intracellular)

Subsystem: Starch and sucrose metabolism